Fatty acid metabolism in Phaeodactylum tricornutum CCAP 1055/1

Class: Lipid metabolism. Proteins placed by automatic annotation (unreviewed entries).

Other members. Genes: PHATRDRAFT_5271 (B7GDV2)
